Transport, Outer Membrane Porin in Sphingobium chlorophenolicum L 1
Subsystem of EMBL GEMs Sphingobium chlorophenolicum L 1, a genome-scale metabolic model of Sphingobium chlorophenolicum L 1. It holds 73 reactions and 4 genes.
The model file names no subsystems; reactions are grouped by the subsystem or pathway that their identifiers have in BiGG, VMH, KEGG or MetaCyc, so a group may be only a fragment of its pathway.

1. Acetate transport via diffusion (extracellular to periplasm) (ACtex)
   Acetate [extracellular space] ⇌ Acetate [periplasm]
   Genes: WP_013848701.1 or WP_041390674.1

2. Alpha-ketoglutarate transport via diffusion (extracellular to periplasm) (AKGtex)
   2-Oxoglutarate [extracellular space] ⇌ 2-Oxoglutarate [periplasm]

3. GlcNAc-anhMurNAc transport via diffusion (extracellular to periplasm) (ANHGMtex)
   N-Acetyl-D-glucosamine(anhydrous)N-Acetylmuramic acid [extracellular space] ⇌ N-Acetyl-D-glucosamine(anhydrous)N-Acetylmuramic acid [periplasm]

4. Arsenite transport via diffusion (extracellular to periplasm) (ASO3tex)
   Arsenite [extracellular space] ⇌ Arsenite [periplasm]

5. L-aspartate transport via diffusion (extracellular to periplasm) (ASPtex)
   L-Aspartate [extracellular space] ⇌ L-Aspartate [periplasm]

6. Butanesulfonate transport via diffusion (extracellular to periplasm) (BUTSO3tex)
   Butanesulfonate [extracellular space] ⇌ Butanesulfonate [periplasm]
   Genes: WP_013848701.1 or WP_041390674.1

7. Butyrate transport via diffusion (extracellular to periplasm) (BUTtex)
   Butyrate (n-C4:0) [extracellular space] ⇌ Butyrate (n-C4:0) [periplasm]
   Genes: WP_013848701.1 or WP_041390674.1

8. Calcium (Ca+2) transport via diffusion (extracellular to periplasm) (CA2tex), EC 3.6.3.8
   Calcium [extracellular space] ⇌ Calcium [periplasm]
   Genes: WP_013848701.1 or WP_041390674.1

9. Cadmium (Cd+2) transport via diffusion (extracellular to periplasm) (CD2tex)
   Cadmium [extracellular space] ⇌ Cadmium [periplasm]
   Genes: WP_013848701.1 or WP_041390674.1

10. Chloride (Cl-1) transport via diffusion (extracellular to periplasm) (CLtex)
   Chloride [extracellular space] ⇌ Chloride [periplasm]
   Genes: WP_013848701.1 or WP_041390674.1

11. CO2 transport via diffusion (extracellular to periplasm) (CO2tex)
   CO2 [extracellular space] ⇌ CO2 [periplasm]
   Genes: WP_013848701.1 or WP_041390674.1

12. Cobalt (Co+2) transport via diffusion (extracellular to periplasm) (COBALT2tex)
   Co2+ [extracellular space] ⇌ Co2+ [periplasm]
   Genes: WP_013848701.1 or WP_041390674.1

13. Copper (Cu+2) transport via diffusion (extracellular to periplasm) (CU2tex)
   Cu2+ [extracellular space] ⇌ Cu2+ [periplasm]
   Genes: WP_013848701.1 or WP_041390674.1

14. Copper (Cu+1) transport via diffusion (extracellular to periplasm) (CUtex)
   Cu+ [extracellular space] ⇌ Cu+ [periplasm]
   Genes: WP_013848701.1 or WP_041390674.1

15. D-arabinose transport via diffusion (extracellular to periplasm) (DARBtex)
   D Arabinose [extracellular space] ⇌ D Arabinose [periplasm]
   Genes: WP_013849422.1

16. Decanoate transport via diffusion (extracellular to periplasm) (DCAtex)
   Decanoate (n-C10:0) [extracellular space] ⇌ Decanoate (n-C10:0) [periplasm]

17. D-serine transport via diffusion (extracellular to periplasm) (DSERtex)
   D-Serine [extracellular space] ⇌ D-Serine [periplasm]

18. Ethanesulfonate transport via diffusion (extracellular to periplasm) (ETHSO3tex)
   Ethanesulfonate [extracellular space] ⇌ Ethanesulfonate [periplasm]
   Genes: WP_013848701.1 or WP_041390674.1

19. Ethanol transport via diffusion (extracellular to periplasm) (ETOHtex)
   Ethanol [extracellular space] ⇌ Ethanol [periplasm]
   Genes: WP_013848701.1 or WP_041390674.1

20. Iron (II) transport via diffusion (extracellular to periplasm) (FE2tex)
   Fe2+ [extracellular space] ⇌ Fe2+ [periplasm]
   Genes: WP_013848701.1 or WP_041390674.1

21. Iron (III) transport via diffusion (extracellular to periplasm) (FE3tex)
   Fe3+ [extracellular space] ⇌ Fe3+ [periplasm]
   Genes: WP_013848701.1 or WP_041390674.1

22. D-fructose transport via diffusion (extracellular to periplasm) (FRUtex)
   D-Fructose [extracellular space] ⇌ D-Fructose [periplasm]

23. D-fructuronate transport via diffusion (extracellular) (FRUURtex)
   D-Fructuronate [extracellular space] ⇌ D-Fructuronate [periplasm]

24. Fumarate transport via diffusion (extracellular to periplasm) (FUMtex)
   Fumarate [extracellular space] ⇌ Fumarate [periplasm]

25. D-galactarte transport via diffusion (extracellular to periplasm) (GALCTtex)
   D-Galactarate [extracellular space] ⇌ D-Galactarate [periplasm]

26. D-galactose transport via diffusion (extracellular to periplasm) (GALtex)
   D-Galactose [extracellular space] ⇌ D-Galactose [periplasm]

27. D-galacturonate transport via diffusion (extracellular to periplasm) (GALURtex)
   D-Galacturonate [extracellular space] ⇌ D-Galacturonate [periplasm]
   Genes: WP_013848701.1 or WP_041390674.1

28. D-glucarate transport via diffusion (extracellular to periplasm) (GLCRtex)
   D-Glucarate [extracellular space] ⇌ D-Glucarate [periplasm]

29. Glucose transport via diffusion (extracellular to periplasm) (GLCtex)
   D-Glucose [extracellular space] ⇌ D-Glucose [periplasm]

30. D-glucuronat transport via diffusion (extracellular to periplasm) (GLCURtex)
   D-Glucuronate [extracellular space] ⇌ D-Glucuronate [periplasm]
   Genes: WP_013848701.1 or WP_041390674.1

31. Glycerol-3-phosphate transport via diffusion (extracellular to periplasm) (GLYC3Ptex)
   Glycerol 3-phosphate [extracellular space] ⇌ Glycerol 3-phosphate [periplasm]

32. D-glycerate transport via diffusion (extracellular to periplasm) (GLYCAtex)
   (R)-Glycerate [extracellular space] ⇌ (R)-Glycerate [periplasm]

33. Glycerol transport via diffusion (extracellular to periplasm) (GLYCtex)
   Glycerol [extracellular space] ⇌ Glycerol [periplasm]
   Genes: WP_013848701.1 or WP_041390674.1

34. H2O transport via diffusion (extracellular to periplasm) (H2Otex)
   H2O [extracellular space] ⇌ H2O [periplasm]
   Genes: WP_013846190.1 or WP_013848701.1 or WP_041390674.1 (can also be spontaneous)

35. Hydrogen transport via diffusion (extracellular to periplasm) (H2tex)
   H2 [extracellular space] ⇌ H2 [periplasm]
   Genes: WP_013848701.1 or WP_041390674.1

36. Proton transport via diffusion (extracellular to periplasm) (Htex)
   H+ [extracellular space] ⇌ H+ [periplasm]
   Genes: WP_013848701.1 or WP_041390674.1

37. Hypoxanthine transport via diffusion (extracellular to periplasm) (HYXNtex)
   Hypoxanthine [extracellular space] ⇌ Hypoxanthine [periplasm]
   Genes: WP_013848701.1 or WP_041390674.1

38. L-isoleucine transport via diffusion (extracellular to periplasm) (ILEtex)
   L-Isoleucine [extracellular space] ⇌ L-Isoleucine [periplasm]
   Genes: WP_013848701.1 or WP_041390674.1

39. Isethionate transport via diffusion (extracellular to periplasm) (ISETACtex)
   Isethionic acid [extracellular space] ⇌ Isethionic acid [periplasm]
   Genes: WP_013848701.1 or WP_041390674.1

40. Potassium transport via diffusion (extracellular to periplasm) (Ktex)
   Potassium [extracellular space] ⇌ Potassium [periplasm]
   Genes: WP_013848701.1 or WP_041390674.1

41. L-alanyl-D-glutamate transport via diffusion (extracellular to periplasm) (LALADGLUtex)
   L-alanine-D-glutamate [extracellular space] ⇌ L-alanine-D-glutamate [periplasm]

42. L-alanyl-L-glutamate transport via diffusion (extracellular to periplasm) (LALALGLUtex)
   L-alanine-L-glutamate [extracellular space] ⇌ L-alanine-L-glutamate [periplasm]

43. Lactose transport via diffusion (extracellular to periplasm) (LCTStex)
   Lactose [extracellular space] ⇌ Lactose [periplasm]

44. L-leucine transport via diffusion (extracellular to periplasm) (LEUtex)
   L-Leucine [extracellular space] ⇌ L-Leucine [periplasm]
   Genes: WP_013848701.1 or WP_041390674.1

45. D-Malate transport via diffusion (extracellular to periplasm) (MALDtex)
   D-Malate [extracellular space] ⇌ D-Malate [periplasm]

46. Malate transport via diffusion (extracellular to periplasm) (MALtex)
   L-Malate [extracellular space] ⇌ L-Malate [periplasm]

47. Methanol transport via diffusion (extracellular to periplasm) (MEOHtex)
   Methanol [extracellular space] ⇌ Methanol [periplasm]
   Genes: WP_013848701.1 or WP_041390674.1

48. Magnesium (Mg+2) transport via diffusion (extracellular to periplasm) (MG2tex)
   Magnesium [extracellular space] ⇌ Magnesium [periplasm]
   Genes: WP_013848701.1 or WP_041390674.1

49. Manganese (Mn+2) transport via diffusion (extracellular to periplasm) (MNtex)
   Mn2+ [extracellular space] ⇌ Mn2+ [periplasm]
   Genes: WP_013848701.1 or WP_041390674.1

50. Molybdate transport via diffusion (extracellular to periplasm) (MOBDtex)
   Molybdate [extracellular space] ⇌ Molybdate [periplasm]
   Genes: WP_013848701.1 or WP_041390674.1

51. Methanesulfonate transport via diffusion (extracellular to periplasm) (MSO3tex)
   Methanesulfonate [extracellular space] ⇌ Methanesulfonate [periplasm]
   Genes: WP_013848701.1 or WP_041390674.1

52. Sodium transport via diffusion (extracellular to periplasm) (NAtex)
   Sodium [extracellular space] ⇌ Sodium [periplasm]
   Genes: WP_013848701.1 or WP_041390674.1

53. Ammonia transport via diffusion (extracellular to periplasm) (NH4tex)
   Ammonium [extracellular space] ⇌ Ammonium [periplasm]
   Genes: WP_013848701.1 or WP_041390674.1 (can also be spontaneous)

54. Nickel transport via diffusion (extracellular to periplasm) (NI2tex)
   Nickel [extracellular space] ⇌ Nickel [periplasm]
   Genes: WP_013848701.1 or WP_041390674.1

55. Nitrite transport via diffusion (extracellular to periplasm) (NO2tex)
   Nitrite [extracellular space] ⇌ Nitrite [periplasm]
   Genes: WP_013848701.1 or WP_041390674.1

56. Nitrate transport via diffusion (extracellular to periplasm) (NO3tex)
   Nitrate [extracellular space] ⇌ Nitrate [periplasm]
   Genes: WP_013848701.1 or WP_041390674.1

57. Oxaloacetate transport via diffusion extracellular to periplasm (OAAtex), EC 5.3.2.2
   Oxaloacetate [extracellular space] ⇌ Oxaloacetate [periplasm]

58. Octanoate transport via diffusion (extracellular to periplasm) (OCTAtex)
   Octanoate (n-C8:0) [extracellular space] ⇌ Octanoate (n-C8:0) [periplasm]

59. Orotate transport via diffusion (extracellular to periplasm) (OROTtex)
   Orotate [extracellular space] ⇌ Orotate [periplasm]

60. Phenethylacetaldehyde transport via diffusion (extracellular to periplasm) (PACALDtex)
   Phenylacetaldehyde [extracellular space] ⇌ Phenylacetaldehyde [periplasm]

61. Phosphate transport via diffusion (extracellular to periplasm) (PItex)
   Phosphate [extracellular space] ⇌ Phosphate [periplasm]
   Genes: WP_013848701.1 or WP_041390674.1

62. Propionate transport via diffusion (PPAtex)
   Propionate (n-C3:0) [extracellular space] ⇌ Propionate (n-C3:0) [periplasm]
   Genes: WP_013848701.1 or WP_041390674.1

63. L-Prolinylglycine transport via diffusion (extracellular to periplasm) (PROGLYtex)
   L-Prolinylglycine [extracellular space] ⇌ L-Prolinylglycine [periplasm]

64. L-proline transport via diffusion (extracellular to periplasm) (PROtex)
   L-Proline [extracellular space] ⇌ L-Proline [periplasm]

65. Pyruvate transport via diffusion (extracellular to periplasm) (PYRtex)
   Pyruvate [extracellular space] ⇌ Pyruvate [periplasm]
   Genes: WP_013848701.1 or WP_041390674.1

66. Shikimate transport via diffusion (extracellular to periplasm) (SKMtex)
   Shikimate [extracellular space] ⇌ Shikimate [periplasm]

67. Sulfate transport via diffusion (extracellular to periplasm) (SO4tex)
   Sulfate [extracellular space] ⇌ Sulfate [periplasm]
   Genes: WP_013848701.1 or WP_041390674.1

68. Succinate transport via diffusion (extracellular to periplasm) (SUCCtex)
   Succinate [extracellular space] ⇌ Succinate [periplasm]

69. Sulfoaceate transport via diffusion (extracellular to periplasm) (SULFACtex)
   Sulfoacetate [extracellular space] ⇌ Sulfoacetate [periplasm]
   Genes: WP_013848701.1 or WP_041390674.1

70. D-tartrate transport via diffusion (extracellular to periplasm) (TARTRDtex)
   D-tartrate [extracellular space] ⇌ D-tartrate [periplasm]

71. Taurine transport via diffusion (extracellular to periplasm) (TAURtex)
   Taurine [extracellular space] ⇌ Taurine [periplasm]
   Genes: WP_013848701.1 or WP_041390674.1

72. L-valine transport via diffusion (extracellular to periplasm) (VALtex)
   L-Valine [extracellular space] ⇌ L-Valine [periplasm]
   Genes: WP_013848701.1 or WP_041390674.1

73. Zinc (Zn+2) transport via diffusion (extracellular to periplasm) (Zn2tex)
   Zinc [extracellular space] ⇌ Zinc [periplasm]
   Genes: WP_013848701.1 or WP_041390674.1